3-deoxy-D-manno-octulosonate biosynthesis in Sulfurimonas hongkongensis

Class: Carbohydrate biosynthesis. Proteins placed by automatic annotation (unreviewed entries).

Sub-pathway: 3-deoxy-D-manno-octulosonate from D-ribulose 5-phosphate
Step 2 of 3: 3-deoxy-8-phosphooctulonate synthase (EC 2.5.1.55). Genes: M947_06635 (T0JNK8)
  D-arabinose 5-phosphate + phosphoenolpyruvate + H2O = 3-deoxy-alpha-D-manno-2-octulosonate-8-phosphate + phosphate [RHEA:14053]
